A KEGG organism pathway
Organism: Elizabethkingia meningoseptica (Prokaryotes > Bacteria > Bacteroidota > Elizabethkingia)
The steps and any description are KEGG's general ones. This genome's genes are matched to them by orthology.

[Reaction sequence 1]
1. D-Galactose <=> alpha-D-Galactose (R10619, EC 5.1.3.3). Catalysed by aldose 1-epimerase: BBD33_15170.
2. alpha-D-Galactose => alpha-D-Galactose 1-phosphate. ATP + alpha-D-Galactose <=> ADP + alpha-D-Galactose 1-phosphate (R01092, EC 2.7.1.6). Catalysed by galactokinase: BBD33_15175.
3. alpha-D-Galactose 1-phosphate + UDP-glucose <=> UDP-alpha-D-galactose + D-Glucose 1-phosphate. UDP-glucose + alpha-D-Galactose 1-phosphate <=> D-Glucose 1-phosphate + UDP-alpha-D-galactose (R00955, EC 2.7.7.12). Catalysed by UDPglucose--hexose-1-phosphate uridylyltransferase: BBD33_15180.
4. UDP-alpha-D-galactose <=> UDP-glucose. UDP-glucose <=> UDP-alpha-D-galactose (R00291, EC 5.1.3.2). Catalysed by UDP-glucose 4-epimerase: BBD33_12755.

[Further reactions]
  D-Tagatose 6-phosphate <=> D-Tagatose 1,6-bisphosphate. D-Tagatose 6-phosphate + ATP <=> D-Tagatose 1,6-bisphosphate + ADP (R03236, EC 2.7.1.11). Catalysed by 6-phosphofructokinase 1: BBD33_00350.
  D-Tagatose 6-phosphate <=> D-Tagatose 1,6-bisphosphate. CTP + D-Tagatose 6-phosphate <=> CDP + D-Tagatose 1,6-bisphosphate (R03237, EC 2.7.1.11). Catalysed by 6-phosphofructokinase 1: BBD33_00350.
  D-Tagatose 6-phosphate <=> D-Tagatose 1,6-bisphosphate. UTP + D-Tagatose 6-phosphate <=> UDP + D-Tagatose 1,6-bisphosphate (R03238, EC 2.7.1.11). Catalysed by 6-phosphofructokinase 1: BBD33_00350.
  D-Tagatose 6-phosphate <=> D-Tagatose 1,6-bisphosphate. ITP + D-Tagatose 6-phosphate <=> IDP + D-Tagatose 1,6-bisphosphate (R03239, EC 2.7.1.11). Catalysed by 6-phosphofructokinase 1: BBD33_00350.
  Lactose => alpha-D-Glucose + D-Galactose. Lactose + H2O <=> alpha-D-Glucose + D-Galactose (R01678, EC 3.2.1.23). Catalysed by beta-galactosidase: BBD33_05745, BBD33_09840, BBD33_13280.
  alpha-D-Glucose <=> alpha-D-Glucose 6-phosphate. ATP + alpha-D-Glucose <=> ADP + alpha-D-Glucose 6-phosphate (R01786, EC 2.7.1.2). Catalysed by glucokinase: BBD33_08660; glucokinase: BBD33_04940.
  Galactan => D-Galactose. Galactan + H2O <=> D-Galactose + Galactan (R01105, EC 3.2.1.23). Catalysed by beta-galactosidase: BBD33_05745, BBD33_09840, BBD33_13280; beta-galactosidase: BBD33_05310.
  alpha-D-Galactosyl-(1->3)-1D-myo-inositol <=> D-Galactose + myo-Inositol. alpha-D-Galactosyl-(1->3)-1D-myo-inositol + H2O <=> myo-Inositol + D-Galactose (R01194, EC 3.2.1.22). Catalysed by alpha-galactosidase: BBD33_14110, BBD33_14140.
  Raffinose => Sucrose. Raffinose + H2O <=> D-Galactose + Sucrose (R01103, EC 3.2.1.22). Catalysed by alpha-galactosidase: BBD33_14110, BBD33_14140.
  Melibiose => D-Galactose + D-Glucose. Melibiose + H2O <=> D-Galactose + D-Glucose (R01101, EC 3.2.1.22). Catalysed by alpha-galactosidase: BBD33_14110, BBD33_14140.
  Stachyose => D-Galactose + Raffinose. Stachyose + H2O <=> Raffinose + D-Galactose (R03634, EC 3.2.1.22). Catalysed by alpha-galactosidase: BBD33_14110, BBD33_14140.
  D-Gal alpha 1->6D-Gal alpha 1->6D-Glucose => Melibiose + D-Galactose. D-Gal alpha 1->6D-Gal alpha 1->6D-Glucose + H2O <=> D-Galactose + Melibiose (R05549, EC 3.2.1.22). Catalysed by alpha-galactosidase: BBD33_14110, BBD33_14140.
  D-Glucose 1-phosphate <=> alpha-D-Glucose 6-phosphate (R00959, EC 5.4.2.2). Catalysed by phosphoglucomutase: BBD33_09805.
  3-beta-D-Galactosyl-sn-glycerol <=> Glycerol + D-Galactose. 3-beta-D-Galactosyl-sn-glycerol + H2O <=> D-Galactose + Glycerol (R01104, EC 3.2.1.22). Catalysed by alpha-galactosidase: BBD33_14110, BBD33_14140.
  Epimelibiose <=> D-Mannose + D-Galactose. Epimelibiose + H2O <=> D-Mannose + D-Galactose (R01329, EC 3.2.1.22). Catalysed by alpha-galactosidase: BBD33_14110, BBD33_14140.
  Melibiitol <=> D-Sorbitol + D-Galactose. Melibiitol + H2O <=> D-Sorbitol + D-Galactose (R02926, EC 3.2.1.22). Catalysed by alpha-galactosidase: BBD33_14110, BBD33_14140.

This pathway is Galactose metabolism - Elizabethkingia meningoseptica.
KEGG pathway emg00052
Class: Metabolism > Carbohydrate metabolism

[Modules complete in this genome]
  Galactose degradation, Leloir pathway, galactose => alpha-D-glucose-1P (M00632)
  UDP-Gal biosynthesis, Gal => UDP-Gal (M00554)
